Secondary metabolism > terpenoids > carotenoid biosynthesis > carotenes > zeta-carotene isomerase (Z-ISO)
Citrus clementina, MapMan bin assignment (PLAZA 5.0)

Identifier: 9.1.6.1.3
Parent bin: Secondary metabolism > terpenoids > carotenoid biosynthesis > carotenes

Genes assigned to this bin (1):
- LOC18046078 (15-cis-zeta-carotene isomerase, chloroplastic)
